Organism: Candidatus Nomurabacteria bacterium, genome GCA_016699085.1 (Other_Bacteria); 5 of 16 orthologous groups of one pathway present.

- RpoA, DNA-directed RNA polymerase, alpha subunit/40 kD subunit (COG0202): IPF86_03645 (QQR50145.1, 328 aa)
- RpoB, DNA-directed RNA polymerase, beta subunit/140 kD subunit (COG0085): IPF86_00195 (QQR50330.1, 1061 aa)
- RpoC, DNA-directed RNA polymerase, beta' subunit/160 kD subunit (COG0086): IPF86_00190 (QQR50329.1, 1202 aa)
- RpoD, DNA-directed RNA polymerase, sigma subunit (sigma70/sigma32) (COG0568): IPF86_00180 (QQR50690.1, 365 aa), IPF86_03565 (QQR50131.1, 342 aa)
- RpoE, DNA-directed RNA polymerase specialized sigma subunit, sigma24 family (COG1595): IPF86_01325 (QQR50543.1, 193 aa), IPF86_04335 (QQR50272.1, 172 aa)
Not found in this genome: RpoE (COG3343), RpoEps (COG5503), RpoF (COG1460), RpoN (COG1508), RpoZ (COG1758), FliA (COG1191), RPB5 (COG2012), RPB7 (COG1095), RPB9 (COG1594), RPB11 (COG1761), RPC10 (COG1996)

Pathway or system: RNA polymerase.
